A KEGG organism pathway
Organism: Streptomyces angustmyceticus (Prokaryotes > Bacteria > Actinomycetota > Streptomyces)
Genes are placed on KEGG's reference pathway by orthology. The organism may not use every step.

[Genes]
  mfd (K7396_21765): transcription-repair coupling factor [K03723; EC 5.6.2.4]
  uvrA (K7396_05895): excinuclease ABC subunit UvrA [K03701]
  uvrA (K7396_27165): excinuclease ABC subunit UvrA [K03701]
  uvrB (K7396_27125): excinuclease ABC subunit UvrB [K03702]
  uvrC (K7396_27205): excinuclease ABC subunit UvrC [K03703]
  K7396_12345: ATP-dependent DNA helicase UvrD2 [K03657; EC 5.6.2.4]
  K7396_12365: UvrD-helicase domain-containing protein [K03657; EC 5.6.2.4]
  pcrA (K7396_14305): DNA helicase PcrA [K03657; EC 5.6.2.4]
  polA (K7396_26995): DNA polymerase I [K02335; EC 2.7.7.7]
  ligA (K7396_10900): NAD-dependent DNA ligase LigA [K01972; EC 6.5.1.2]
  K7396_14800: DEAD/DEAH box helicase [K10843; EC 5.6.2.4]

The pathway described above: Nucleotide excision repair - Streptomyces angustmyceticus
KEGG pathway sanu03420
Class: Genetic Information Processing > Replication and repair
